A KEGG organism pathway
Organism: Brucella ovis (Prokaryotes > Bacteria > Alphaproteobacteria > Brucella)
Derived from the reference map by orthology, which does not show that the pathway is active here.

Reactions:
- L-Asparagine => L-Aspartate. L-Asparagine + H2O <=> L-Aspartate + Ammonia (R00485, EC 3.5.1.1). Catalysed by L-asparaginase: BOV_1886, BOV_1888.
- Glycine <=> L-Serine. 5,10-Methylenetetrahydrofolate + Glycine + H2O <=> Tetrahydrofolate + L-Serine (R00945, EC 2.1.2.1). Catalysed by glycine hydroxymethyltransferase: glyA (BOV_0758).

The pathway described above: Cyanoamino acid metabolism - Brucella ovis
KEGG pathway bov00460
Class: Metabolism > Metabolism of other amino acids
